PpGpp biosynthesis in Amedibacillus dolichus

Class: Purine metabolism. Proteins placed by automatic annotation (unreviewed entries).

Other members. Genes: DWZ83_08840 (A0A415P4N5)
